Organism: Stenotrophomonas tumulicola. Proteins placed by automatic annotation (unreviewed entries).

Sub-pathway: FAD from FMN
Step 1 of 1: FAD synthase (EC 2.7.7.2); riboflavin kinase (EC 2.7.1.26). Genes: H4O11_00015 (A0A7W3IGE6)
  FMN + ATP + H(+) = FAD + diphosphate [RHEA:17237]
  riboflavin + ATP = FMN + ADP + H(+) [RHEA:14357]

Pathway: FAD biosynthesis (cofactor biosynthesis) in Stenotrophomonas tumulicola.
